Organism: Helianthus annuus
Source: SunflowerCyc enzyme list, placed on PMN pathways by enzyme name (computationally predicted pathway/genome database)

Steps:
1. 5 H+ [in] + NADH [in] + a ubiquinone <=> 4 H+ [out] + NAD+ [in] + a ubiquinol (EC 7.1.1.2; location: inner membrane (sensu Gram-negative Bacteria))
   enzyme: NADH:ubiquinone oxidoreductase (H+-transporting), encoded by HanXRQChr10g0317951, HanXRQChr10g0294281, HanXRQChr10g0284481, HanXRQChr16g0517341, HanXRQChr16g0501531, HanXRQChr16g0507141, HanXRQChr16g0505671, HanXRQChr16g0530791, HanXRQChr16g0498051, HanXRQChr16g0504421, HanXRQChr16g0530641, HanXRQChr07g0188931, HanXRQChr07g0188981, HanXRQChr04g0118141, HanXRQChr07g0191741, HanXRQChr07g0194051, HanXRQChr07g0204721, HanXRQChr07g0194481, HanXRQChr07g0194901, HanXRQChr07g0188941, HanXRQChr07g0189011, HanXRQChr07g0201001, HanXRQChr04g0109051, HanXRQChr04g0109061, HanXRQChr04g0127411, HanXRQChr00c0349g0574001, HanXRQChr09g0243341, HanXRQChr09g0243241, HanXRQChr09g0246681, HanXRQChr09g0255191, HanXRQChr09g0249681, HanXRQChr09g0258481, HanXRQChr09g0269011, HanXRQChr09g0256301, HanXRQChr09g0258501, HanXRQChr09g0258491, HanXRQChr09g0266971, HanXRQChr09g0237761, HanXRQChr09g0258521, HanXRQChr09g0263651, HanXRQChr09g0260851, HanXRQChr00c0504g0575311, HanXRQChr09g0257861, HanXRQChr05g0150471, HanXRQChr05g0152491, HanXRQChr05g0138851, HanXRQChr05g0152351, HanXRQChr05g0138841, HanXRQChr05g0152721, HanXRQChr05g0152431, HanXRQChr05g0138821, HanXRQChr05g0138831, HanXRQChr05g0138811, HanXRQChr13g0388231, HanXRQChr13g0413691, HanXRQChr13g0413911, HanXRQChr13g0416581, HanXRQChr13g0413841, HanXRQChr13g0386751, HanXRQChr13g0418941, HanXRQChr13g0397481, HanXRQChr13g0399651, HanXRQChr13g0413721, HanXRQChr13g0413871, HanXRQChr13g0391011, HanXRQChr00c0434g0574661, HanXRQChr00c0894g0577811, HanXRQChr13g0410711, HanXRQChr13g0413761, HanXRQChr00c0289g0573121, HanXRQChr00c0289g0573131, HanXRQChr00c0289g0573141, HanXRQChr00c0289g0573151, HanXRQChr00c0336g0573671, HanXRQChr00c0336g0573681, HanXRQChr00c0336g0573691, HanXRQChr00c0703g0576921, HanXRQChr00c0703g0576931, HanXRQChr00c0703g0576941, HanXRQChr00c0703g0576951, HanXRQChr12g0370991, HanXRQChr12g0373881, HanXRQChr12g0367961, HanXRQChr12g0366921, HanXRQChr12g0383551, HanXRQChr12g0358671, HanXRQChr12g0381881, HanXRQChr12g0365891, HanXRQChr12g0369921, HanXRQChr12g0368271, HanXRQChr12g0363541, HanXRQMTg0579461, HanXRQMTg0579581, HanXRQMTg0579651, HanXRQChr00c0264g0572831, HanXRQChr00c0264g0572891, HanXRQChr00c0345g0573911, HanXRQChr14g0439061, HanXRQMTg0579061, HanXRQMTg0579071, HanXRQMTg0579141, HanXRQMTg0579201, HanXRQMTg0579311, HanXRQMTg0579361, HanXRQMTg0579441, HanXRQMTg0579471, HanXRQMTg0579641, HanXRQChr14g0434271, HanXRQChr14g0434361, HanXRQChr14g0434371, HanXRQChr14g0444641, HanXRQChr14g0454411, HanXRQChr00c0454g0574901, HanXRQChr00c0496g0575221, HanXRQChr00c0554g0575661, HanXRQChr00c0702g0576861, HanXRQChr00c0747g0577151, HanXRQChr00c0759g0577221, HanXRQChr01g0020051, HanXRQChr01g0020151, HanXRQChr01g0020401, HanXRQChr01g0000261, HanXRQChr01g0008351, HanXRQChr01g0003461, HanXRQChr01g0014941, HanXRQChr01g0013411, HanXRQChr01g0020061, HanXRQChr01g0000271, HanXRQChr01g0000251, HanXRQChr01g0006871, HanXRQChr01g0020071, HanXRQChr01g0029681, HanXRQChr17g0538761, HanXRQChr17g0557761, HanXRQChr17g0567651, HanXRQChr17g0569711, HanXRQChr17g0559491, HanXRQChr17g0557771, HanXRQChr17g0564261, HanXRQChr17g0569661, HanXRQChr17g0569721, HanXRQChr17g0557741, HanXRQChr17g0569751, HanXRQChr17g0569761, HanXRQCPg0579981, HanXRQCPg0580271, HanXRQCPg0580331, HanXRQCPg0580341, HanXRQCPg0580351, HanXRQCPg0580451, HanXRQChr00c0718g0576981, HanXRQChr17g0542241, HanXRQChr06g0173941, HanXRQChr06g0183001, HanXRQChr06g0170501, HanXRQChr00c0196g0572481, HanXRQChr00c0379g0574301, HanXRQChr00c0585g0576201, HanXRQChr03g0064311, HanXRQChr03g0073091, HanXRQChr03g0079051, HanXRQChr03g0076461, HanXRQChr03g0064531, HanXRQChr00c0055g0571461, HanXRQChr00c0055g0571471, HanXRQChr00c0328g0573601, HanXRQChr00c0328g0573611, HanXRQChr00c0328g0573621, HanXRQChr00c0386g0574421, HanXRQChr00c0788g0577381, HanXRQChr15g0465421, HanXRQChr15g0494181, HanXRQChr15g0464661, HanXRQChr15g0494981, HanXRQChr15g0465431, HanXRQChr15g0482281, HanXRQChr15g0465541, HanXRQChr15g0484761, HanXRQChr15g0489701, HanXRQChr15g0486841, HanXRQChr15g0488691, HanXRQChr15g0494991, HanXRQChr15g0467021, HanXRQChr15g0465461, HanXRQChr15g0465471, HanXRQChr15g0475281, HanXRQChr15g0486481, HanXRQChr02g0038001, HanXRQChr02g0049481, HanXRQChr02g0059721, HanXRQChr02g0037971, HanXRQChr02g0044941, HanXRQChr02g0041511, HanXRQChr02g0059741, HanXRQChr02g0059781, HanXRQChr02g0054851, HanXRQChr02g0045121, HanXRQChr02g0059711, HanXRQChr02g0059731, HanXRQChr00c0234g0572741, HanXRQChr00c0533g0575531, HanXRQChr00c0634g0576581, HanXRQChr02g0035261, HanXRQChr02g0059631, HanXRQChr11g0323761, HanXRQChr11g0327851, HanXRQChr11g0321181, HanXRQChr11g0324151, HanXRQChr11g0333791, HanXRQChr11g0326771, HanXRQChr11g0341771, HanXRQChr11g0323111, HanXRQChr11g0348981, HanXRQChr11g0323741, HanXRQChr11g0327111, HanXRQChr00c0451g0574811, HanXRQChr00c0690g0576761, HanXRQChr08g0211971, HanXRQChr08g0210311, HanXRQChr08g0230001, HanXRQChr08g0223921, HanXRQChr08g0211981, HanXRQChr08g0227771, HanXRQChr08g0211961, HanXRQChr08g0226081, HanXRQChr08g0212281, HanXRQChr08g0213481, HanXRQChr00c0572g0575991, HanXRQChr00c0572g0576001, HanXRQChr08g0212841, HanXRQChr08g0236031, HanXRQChr08g0236071, HanXRQChr10g0297221, HanXRQChr10g0304961, HanXRQChr10g0300281, HanXRQChr10g0305101, HanXRQChr10g0283501, HanXRQChr10g0289221, HanXRQChr10g0289681, HanXRQChr10g0297171, HanXRQChr10g0297201
   enzyme: NADH:ubiquinone oxidoreductase, encoded by HanXRQChr16g0517761, HanXRQChr05g0159621, HanXRQChr13g0420111, HanXRQChr13g0401391, HanXRQChr12g0375501, HanXRQChr01g0010741, HanXRQChr01g0005071, HanXRQChr01g0005061, HanXRQChr01g0017771, HanXRQChr17g0542181, HanXRQChr17g0542191, HanXRQChr06g0171011, HanXRQChr11g0337511, HanXRQChr08g0214031
2. a ubiquinol + 2 oxidized c-type cytochrome [out] => 2 H+ [out] + a ubiquinone + 2 reduced c-type cytochrome [out] (EC 7.1.1.8)
   enzyme: ubiquinol-cytochrome C oxidoreductase, encoded by HanXRQChr10g0283661, HanXRQChr16g0500631, HanXRQChr16g0504981, HanXRQChr16g0513491, HanXRQChr16g0529051, HanXRQChr07g0198321, HanXRQChr09g0255971, HanXRQChr05g0148481, HanXRQChr05g0152591, HanXRQChr13g0395721, HanXRQChr12g0362991, HanXRQChr12g0369831, HanXRQMTg0579511, HanXRQChr14g0450921, HanXRQChr17g0558551, HanXRQChr00c0055g0571421, HanXRQChr15g0486881, HanXRQChr02g0052671, HanXRQChr11g0345251, HanXRQChr08g0211601, HanXRQChr08g0211591, HanXRQChr08g0211871, HanXRQChr08g0211571
3. dioxygen [in] + 8 H+ [in] + 4 reduced c-type cytochrome [out] => 4 H+ [out] + 2 H2O [in] + 4 oxidized c-type cytochrome [out] (EC 7.1.1.9)
   enzyme: cytochrome c oxidase, encoded by HanXRQChr10g0315011, HanXRQChr10g0279931, HanXRQChr10g0294091, HanXRQChr10g0297541, HanXRQChr10g0306611, HanXRQChr10g0280791, HanXRQChr10g0287051, HanXRQChr10g0308481, HanXRQChr10g0304491, HanXRQChr16g0500581, HanXRQChr16g0510601, HanXRQChr16g0513261, HanXRQChr16g0499241, HanXRQChr16g0510991, HanXRQChr16g0519091, HanXRQChr16g0504711, HanXRQChr16g0511001, HanXRQChr16g0520131, HanXRQChr16g0527211, HanXRQChr16g0499251, HanXRQChr16g0504991, HanXRQChr16g0524661, HanXRQChr16g0499281, HanXRQChr16g0509721, HanXRQChr16g0525771, HanXRQChr16g0499211, HanXRQChr16g0499311, HanXRQChr16g0504221, HanXRQChr16g0505001, HanXRQChr16g0515201, HanXRQChr16g0510641, HanXRQChr16g0531501, HanXRQChr16g0503301, HanXRQChr07g0200301, HanXRQChr04g0103731, HanXRQChr07g0185511, HanXRQChr07g0205941, HanXRQChr07g0205771, HanXRQChr07g0206771, HanXRQChr07g0186511, HanXRQChr07g0205781, HanXRQChr07g0198991, HanXRQChr07g0192491, HanXRQChr07g0189151, HanXRQChr07g0191641, HanXRQChr04g0116411, HanXRQChr04g0118181, HanXRQChr04g0118681, HanXRQChr04g0112911, HanXRQChr07g0199521, HanXRQChr07g0194361, HanXRQChr04g0126591, HanXRQChr04g0118311, HanXRQChr04g0102081, HanXRQChr04g0127251, HanXRQChr04g0119091, HanXRQChr04g0102461, HanXRQChr04g0127211, HanXRQChr04g0108241, HanXRQChr04g0109461, HanXRQChr04g0114041, HanXRQChr04g0125081, HanXRQChr04g0109111, HanXRQChr04g0127221, HanXRQChr09g0264671, HanXRQChr09g0277361, HanXRQChr09g0263551, HanXRQChr09g0265241, HanXRQChr09g0266341, HanXRQChr09g0267011, HanXRQChr09g0238201, HanXRQChr09g0265841, HanXRQChr09g0270831, HanXRQChr09g0273131, HanXRQChr09g0277491, HanXRQChr09g0252551, HanXRQChr09g0256771, HanXRQChr09g0246221, HanXRQChr09g0256551, HanXRQChr09g0256701, HanXRQChr09g0271721, HanXRQChr05g0147151, HanXRQChr05g0159721, HanXRQChr05g0131581, HanXRQChr05g0155511, HanXRQChr05g0155011, HanXRQChr05g0141041, HanXRQChr05g0146891, HanXRQChr05g0141861, HanXRQChr05g0163661, HanXRQChr05g0142091, HanXRQChr05g0157861, HanXRQChr05g0133561, HanXRQChr05g0156931, HanXRQChr05g0142771, HanXRQChr05g0128991, HanXRQChr05g0132731, HanXRQChr05g0143491, HanXRQChr05g0138901, HanXRQChr05g0156401, HanXRQChr13g0403871, HanXRQChr13g0388811, HanXRQChr13g0403081, HanXRQChr13g0405891, HanXRQChr13g0400521, HanXRQChr13g0394901, HanXRQChr13g0397841, HanXRQChr13g0399221, HanXRQChr13g0397221, HanXRQChr13g0392531, HanXRQChr13g0395261, HanXRQChr13g0405481, HanXRQChr13g0421271, HanXRQChr13g0419621, HanXRQChr13g0399501, HanXRQChr13g0405931, HanXRQChr13g0420811, HanXRQChr13g0388801, HanXRQChr13g0404841, HanXRQChr00c0192g0572351, HanXRQChr13g0414881, HanXRQChr12g0356361, HanXRQChr12g0367091, HanXRQChr12g0374101, HanXRQChr12g0374111, HanXRQChr12g0354711, HanXRQChr12g0365941, HanXRQChr12g0378281, HanXRQChr12g0356951, HanXRQChr12g0362871, HanXRQChr12g0381171, HanXRQChr12g0368281, HanXRQChr12g0356301, HanXRQChr12g0356061, HanXRQChr12g0361171, HanXRQChr12g0374141, HanXRQChr12g0380151, HanXRQChr12g0380171, HanXRQMTg0579451, HanXRQMTg0579681, HanXRQChr14g0428321, HanXRQChr14g0433461, HanXRQChr14g0440171, HanXRQMTg0579171, HanXRQMTg0579341, HanXRQChr14g0438841, HanXRQChr14g0450731, HanXRQChr14g0458321, HanXRQChr14g0443621, HanXRQChr14g0448651, HanXRQChr14g0462951, HanXRQChr14g0457961, HanXRQChr14g0440661, HanXRQChr14g0451371, HanXRQChr14g0450811, HanXRQChr14g0429431, HanXRQChr14g0443881, HanXRQChr14g0446791, HanXRQChr14g0428791, HanXRQChr14g0434791, HanXRQChr14g0457591, HanXRQChr14g0428771, HanXRQChr14g0428911, HanXRQChr14g0454311, HanXRQChr14g0441651, HanXRQChr01g0000771, HanXRQChr01g0004791, HanXRQChr01g0011401, HanXRQChr01g0008421, HanXRQChr01g0017861, HanXRQChr01g0019881, HanXRQChr01g0031151, HanXRQChr01g0019821, HanXRQChr01g0014331, HanXRQChr01g0022121, HanXRQChr17g0540191, HanXRQChr17g0541181, HanXRQChr17g0541431, HanXRQChr17g0553841, HanXRQChr17g0570891, HanXRQChr17g0541421, HanXRQChr17g0541611, HanXRQChr17g0542461, HanXRQChr17g0541171, HanXRQChr17g0564871, HanXRQChr17g0544271, HanXRQChr17g0570501, HanXRQChr17g0540951, HanXRQChr17g0540791, HanXRQChr17g0543981, HanXRQChr17g0539381, HanXRQChr17g0537691, HanXRQChr06g0185221, HanXRQChr17g0546011, HanXRQChr06g0181561, HanXRQChr06g0178021, HanXRQChr06g0171291, HanXRQChr06g0174241, HanXRQChr06g0175051, HanXRQChr06g0182561, HanXRQChr06g0165461, HanXRQChr06g0174261, HanXRQChr06g0169751, HanXRQChr06g0174271, HanXRQChr06g0177851, HanXRQChr06g0182541, HanXRQChr06g0185001, HanXRQChr06g0164951, HanXRQChr06g0167321, HanXRQChr06g0173281, HanXRQChr06g0174231, HanXRQChr06g0170221, HanXRQChr06g0174281, HanXRQChr03g0090161, HanXRQChr03g0079461, HanXRQChr03g0080601, HanXRQChr03g0062711, HanXRQChr03g0068431, HanXRQChr03g0073751, HanXRQChr03g0073761, HanXRQChr03g0091551, HanXRQChr03g0066111, HanXRQChr03g0081061, HanXRQChr03g0083411, HanXRQChr03g0060251, HanXRQChr03g0068951, HanXRQChr03g0082371, HanXRQChr03g0087761, HanXRQChr03g0067171, HanXRQChr03g0093931, HanXRQChr15g0467501, HanXRQChr15g0469821, HanXRQChr15g0486531, HanXRQChr15g0479161, HanXRQChr15g0467401, HanXRQChr15g0469111, HanXRQChr15g0475381, HanXRQChr15g0481881, HanXRQChr15g0467461, HanXRQChr15g0487471, HanXRQChr15g0487991, HanXRQChr15g0479011, HanXRQChr15g0466121, HanXRQChr15g0467721, HanXRQChr15g0496711, HanXRQChr15g0487171, HanXRQChr15g0479331, HanXRQChr15g0479461, HanXRQChr02g0042701, HanXRQChr15g0469961, HanXRQChr02g0032481, HanXRQChr02g0044441, HanXRQChr02g0057621, HanXRQChr02g0036261, HanXRQChr02g0036211, HanXRQChr02g0057601, HanXRQChr02g0056191, HanXRQChr02g0036191, HanXRQChr02g0032291, HanXRQChr02g0053351, HanXRQChr02g0032471, HanXRQChr02g0041051, HanXRQChr02g0043131, HanXRQChr02g0032431, HanXRQChr11g0344721, HanXRQChr11g0328661, HanXRQChr11g0335591, HanXRQChr11g0346121, HanXRQChr11g0353661, HanXRQChr11g0320491, HanXRQChr11g0324591, HanXRQChr11g0342351, HanXRQChr11g0329041, HanXRQChr11g0334251, HanXRQChr11g0336961, HanXRQChr11g0346101, HanXRQChr11g0326161, HanXRQChr11g0331631, HanXRQChr08g0213541, HanXRQChr08g0209221, HanXRQChr08g0208811, HanXRQChr08g0229601, HanXRQChr08g0235051, HanXRQChr08g0236111, HanXRQChr08g0236991, HanXRQChr08g0237171, HanXRQChr08g0209151, HanXRQChr08g0228471, HanXRQChr08g0209211, HanXRQChr08g0219761, HanXRQChr08g0230741, HanXRQChr08g0229291, HanXRQChr10g0303451, HanXRQChr10g0279461, HanXRQChr10g0293381, HanXRQChr10g0318761, HanXRQChr10g0300101, HanXRQChr10g0316671, HanXRQChr10g0302811, HanXRQChr10g0305691, HanXRQChr10g0307571, HanXRQChr10g0312911, HanXRQChr10g0315891, HanXRQChr10g0284961, HanXRQChr10g0300971, HanXRQChr10g0310851, HanXRQChr10g0316371, HanXRQChr10g0301911, HanXRQChr10g0279681
4. a ubiquinone + succinate [in] => a ubiquinol + fumarate [in] (EC 1.3.5.1; location: inner membrane (sensu Gram-negative Bacteria))
   enzyme: succinate:quinone oxidoreductase, encoded by HanXRQChr05g0163331

Genes (588): HanXRQChr10g0317951, HanXRQChr10g0294281, HanXRQChr10g0284481, HanXRQChr16g0517341, HanXRQChr16g0501531, HanXRQChr16g0507141, HanXRQChr16g0505671, HanXRQChr16g0530791, HanXRQChr16g0498051, HanXRQChr16g0504421, HanXRQChr16g0517761, HanXRQChr16g0530641, HanXRQChr07g0188931, HanXRQChr07g0188981, HanXRQChr04g0118141, HanXRQChr07g0191741, HanXRQChr07g0194051, HanXRQChr07g0204721, HanXRQChr07g0194481, HanXRQChr07g0194901, HanXRQChr07g0188941, HanXRQChr07g0189011, HanXRQChr07g0201001, HanXRQChr04g0109051, HanXRQChr04g0109061, HanXRQChr04g0127411, HanXRQChr00c0349g0574001, HanXRQChr09g0243341, HanXRQChr09g0243241, HanXRQChr09g0246681, HanXRQChr09g0255191, HanXRQChr09g0249681, HanXRQChr09g0258481, HanXRQChr09g0269011, HanXRQChr09g0256301, HanXRQChr09g0258501, HanXRQChr09g0258491, HanXRQChr09g0266971, HanXRQChr09g0237761, HanXRQChr09g0258521, HanXRQChr09g0263651, HanXRQChr09g0260851, HanXRQChr00c0504g0575311, HanXRQChr09g0257861, HanXRQChr05g0150471, HanXRQChr05g0152491, HanXRQChr05g0138851, HanXRQChr05g0152351, HanXRQChr05g0138841, HanXRQChr05g0152721, HanXRQChr05g0159621, HanXRQChr05g0152431, HanXRQChr05g0138821, HanXRQChr05g0138831, HanXRQChr05g0138811, HanXRQChr13g0388231, HanXRQChr13g0413691, HanXRQChr13g0413911, HanXRQChr13g0416581, HanXRQChr13g0413841, HanXRQChr13g0420111, HanXRQChr13g0386751, HanXRQChr13g0418941, HanXRQChr13g0397481, HanXRQChr13g0399651, HanXRQChr13g0413721, HanXRQChr13g0413871, HanXRQChr13g0391011, HanXRQChr13g0401391, HanXRQChr00c0434g0574661, HanXRQChr00c0894g0577811, HanXRQChr13g0410711, HanXRQChr13g0413761, HanXRQChr00c0289g0573121, HanXRQChr00c0289g0573131, HanXRQChr00c0289g0573141, HanXRQChr00c0289g0573151, HanXRQChr00c0336g0573671, HanXRQChr00c0336g0573681, HanXRQChr00c0336g0573691, HanXRQChr00c0703g0576921, HanXRQChr00c0703g0576931, HanXRQChr00c0703g0576941, HanXRQChr00c0703g0576951, HanXRQChr12g0370991, HanXRQChr12g0373881, HanXRQChr12g0367961, HanXRQChr12g0366921, HanXRQChr12g0383551, HanXRQChr12g0358671, HanXRQChr12g0381881, HanXRQChr12g0365891, HanXRQChr12g0369921, HanXRQChr12g0368271, HanXRQChr12g0363541, HanXRQChr12g0375501, HanXRQMTg0579461, HanXRQMTg0579581, HanXRQMTg0579651, HanXRQChr00c0264g0572831, HanXRQChr00c0264g0572891, HanXRQChr00c0345g0573911, HanXRQChr14g0439061, HanXRQMTg0579061, HanXRQMTg0579071, HanXRQMTg0579141, HanXRQMTg0579201, HanXRQMTg0579311, HanXRQMTg0579361, HanXRQMTg0579441, HanXRQMTg0579471, HanXRQMTg0579641, HanXRQChr14g0434271, HanXRQChr14g0434361, HanXRQChr14g0434371, HanXRQChr14g0444641, HanXRQChr14g0454411, HanXRQChr00c0454g0574901, HanXRQChr00c0496g0575221, HanXRQChr00c0554g0575661, HanXRQChr00c0702g0576861, HanXRQChr00c0747g0577151, HanXRQChr00c0759g0577221, HanXRQChr01g0010741, HanXRQChr01g0020051, HanXRQChr01g0020151, HanXRQChr01g0005071, HanXRQChr01g0020401, HanXRQChr01g0000261, HanXRQChr01g0005061, HanXRQChr01g0008351, HanXRQChr01g0003461, HanXRQChr01g0014941, HanXRQChr01g0013411, HanXRQChr01g0017771, HanXRQChr01g0020061, HanXRQChr01g0000271, HanXRQChr01g0000251, HanXRQChr01g0006871, HanXRQChr01g0020071, HanXRQChr01g0029681, HanXRQChr17g0538761, HanXRQChr17g0557761, HanXRQChr17g0542181, HanXRQChr17g0567651, HanXRQChr17g0569711, HanXRQChr17g0559491, HanXRQChr17g0557771, HanXRQChr17g0564261, HanXRQChr17g0569661, HanXRQChr17g0569721, HanXRQChr17g0557741, HanXRQChr17g0569751, HanXRQChr17g0569761, HanXRQChr17g0542191, HanXRQCPg0579981, HanXRQCPg0580271, HanXRQCPg0580331, HanXRQCPg0580341, HanXRQCPg0580351, HanXRQCPg0580451, HanXRQChr00c0718g0576981, HanXRQChr17g0542241, HanXRQChr06g0173941, HanXRQChr06g0183001, HanXRQChr06g0170501, HanXRQChr06g0171011, HanXRQChr00c0196g0572481, HanXRQChr00c0379g0574301, HanXRQChr00c0585g0576201, HanXRQChr03g0064311, HanXRQChr03g0073091, HanXRQChr03g0079051, HanXRQChr03g0076461, HanXRQChr03g0064531, HanXRQChr00c0055g0571461, HanXRQChr00c0055g0571471, HanXRQChr00c0328g0573601, HanXRQChr00c0328g0573611, HanXRQChr00c0328g0573621, HanXRQChr00c0386g0574421, HanXRQChr00c0788g0577381, HanXRQChr15g0465421, HanXRQChr15g0494181, HanXRQChr15g0464661, HanXRQChr15g0494981, HanXRQChr15g0465431, HanXRQChr15g0482281, HanXRQChr15g0465541, HanXRQChr15g0484761, HanXRQChr15g0489701, HanXRQChr15g0486841, HanXRQChr15g0488691, HanXRQChr15g0494991, HanXRQChr15g0467021, HanXRQChr15g0465461, HanXRQChr15g0465471, HanXRQChr15g0475281, HanXRQChr15g0486481, HanXRQChr02g0038001, HanXRQChr02g0049481, HanXRQChr02g0059721, HanXRQChr02g0037971, HanXRQChr02g0044941, HanXRQChr02g0041511, HanXRQChr02g0059741, HanXRQChr02g0059781, HanXRQChr02g0054851, HanXRQChr02g0045121, HanXRQChr02g0059711, HanXRQChr02g0059731, HanXRQChr00c0234g0572741, HanXRQChr00c0533g0575531, HanXRQChr00c0634g0576581, HanXRQChr02g0035261, HanXRQChr02g0059631, HanXRQChr11g0323761, HanXRQChr11g0327851, HanXRQChr11g0321181, HanXRQChr11g0324151, HanXRQChr11g0333791, HanXRQChr11g0326771, HanXRQChr11g0341771, HanXRQChr11g0323111, HanXRQChr11g0337511, HanXRQChr11g0348981, HanXRQChr11g0323741, HanXRQChr11g0327111, HanXRQChr00c0451g0574811, HanXRQChr00c0690g0576761, HanXRQChr08g0211971, HanXRQChr08g0210311, HanXRQChr08g0230001, HanXRQChr08g0223921, HanXRQChr08g0211981, HanXRQChr08g0227771, HanXRQChr08g0211961, HanXRQChr08g0226081, HanXRQChr08g0212281, HanXRQChr08g0213481, HanXRQChr00c0572g0575991, HanXRQChr00c0572g0576001, HanXRQChr08g0212841, HanXRQChr08g0214031, HanXRQChr08g0236031, HanXRQChr08g0236071, HanXRQChr10g0297221, HanXRQChr10g0304961, HanXRQChr10g0300281, HanXRQChr10g0305101, HanXRQChr10g0283501, HanXRQChr10g0289221, HanXRQChr10g0289681, HanXRQChr10g0297171, HanXRQChr10g0297201, HanXRQChr10g0283661, HanXRQChr16g0500631, HanXRQChr16g0504981, HanXRQChr16g0513491, HanXRQChr16g0529051, HanXRQChr07g0198321, HanXRQChr09g0255971, HanXRQChr05g0148481, HanXRQChr05g0152591, HanXRQChr13g0395721, HanXRQChr12g0362991, HanXRQChr12g0369831, HanXRQMTg0579511, HanXRQChr14g0450921, HanXRQChr17g0558551, HanXRQChr00c0055g0571421, HanXRQChr15g0486881, HanXRQChr02g0052671, HanXRQChr11g0345251, HanXRQChr08g0211601, HanXRQChr08g0211591, HanXRQChr08g0211871, HanXRQChr08g0211571, HanXRQChr10g0315011, HanXRQChr10g0279931, HanXRQChr10g0294091, HanXRQChr10g0297541, HanXRQChr10g0306611, HanXRQChr10g0280791, HanXRQChr10g0287051, HanXRQChr10g0308481, HanXRQChr10g0304491, HanXRQChr16g0500581, HanXRQChr16g0510601, HanXRQChr16g0513261, HanXRQChr16g0499241, HanXRQChr16g0510991, HanXRQChr16g0519091, HanXRQChr16g0504711, HanXRQChr16g0511001, HanXRQChr16g0520131, HanXRQChr16g0527211, HanXRQChr16g0499251, HanXRQChr16g0504991, HanXRQChr16g0524661, HanXRQChr16g0499281, HanXRQChr16g0509721, HanXRQChr16g0525771, HanXRQChr16g0499211, HanXRQChr16g0499311, HanXRQChr16g0504221, HanXRQChr16g0505001, HanXRQChr16g0515201, HanXRQChr16g0510641, HanXRQChr16g0531501, HanXRQChr16g0503301, HanXRQChr07g0200301, HanXRQChr04g0103731, HanXRQChr07g0185511, HanXRQChr07g0205941, HanXRQChr07g0205771, HanXRQChr07g0206771, HanXRQChr07g0186511, HanXRQChr07g0205781, HanXRQChr07g0198991, HanXRQChr07g0192491, HanXRQChr07g0189151, HanXRQChr07g0191641, HanXRQChr04g0116411, HanXRQChr04g0118181, HanXRQChr04g0118681, HanXRQChr04g0112911, HanXRQChr07g0199521, HanXRQChr07g0194361, HanXRQChr04g0126591, HanXRQChr04g0118311, HanXRQChr04g0102081, HanXRQChr04g0127251, HanXRQChr04g0119091, HanXRQChr04g0102461, HanXRQChr04g0127211, HanXRQChr04g0108241, HanXRQChr04g0109461, HanXRQChr04g0114041, HanXRQChr04g0125081, HanXRQChr04g0109111, HanXRQChr04g0127221, HanXRQChr09g0264671, HanXRQChr09g0277361, HanXRQChr09g0263551, HanXRQChr09g0265241, HanXRQChr09g0266341, HanXRQChr09g0267011, HanXRQChr09g0238201, HanXRQChr09g0265841, HanXRQChr09g0270831, HanXRQChr09g0273131, HanXRQChr09g0277491, HanXRQChr09g0252551, HanXRQChr09g0256771, HanXRQChr09g0246221, HanXRQChr09g0256551, HanXRQChr09g0256701, HanXRQChr09g0271721, HanXRQChr05g0147151, HanXRQChr05g0159721, HanXRQChr05g0131581, HanXRQChr05g0155511, HanXRQChr05g0155011, HanXRQChr05g0141041, HanXRQChr05g0146891, HanXRQChr05g0141861, HanXRQChr05g0163661, HanXRQChr05g0142091, HanXRQChr05g0157861, HanXRQChr05g0133561, HanXRQChr05g0156931, HanXRQChr05g0142771, HanXRQChr05g0128991, HanXRQChr05g0132731, HanXRQChr05g0143491, HanXRQChr05g0138901, HanXRQChr05g0156401, HanXRQChr13g0403871, HanXRQChr13g0388811, HanXRQChr13g0403081, HanXRQChr13g0405891, HanXRQChr13g0400521, HanXRQChr13g0394901, HanXRQChr13g0397841, HanXRQChr13g0399221, HanXRQChr13g0397221, HanXRQChr13g0392531, HanXRQChr13g0395261, HanXRQChr13g0405481, HanXRQChr13g0421271, HanXRQChr13g0419621, HanXRQChr13g0399501, HanXRQChr13g0405931, HanXRQChr13g0420811, HanXRQChr13g0388801, HanXRQChr13g0404841, HanXRQChr00c0192g0572351, HanXRQChr13g0414881, HanXRQChr12g0356361, HanXRQChr12g0367091, HanXRQChr12g0374101, HanXRQChr12g0374111, HanXRQChr12g0354711, HanXRQChr12g0365941, HanXRQChr12g0378281, HanXRQChr12g0356951, HanXRQChr12g0362871, HanXRQChr12g0381171, HanXRQChr12g0368281, HanXRQChr12g0356301, HanXRQChr12g0356061, HanXRQChr12g0361171, HanXRQChr12g0374141, HanXRQChr12g0380151, HanXRQChr12g0380171, HanXRQMTg0579451, HanXRQMTg0579681, HanXRQChr14g0428321, HanXRQChr14g0433461, HanXRQChr14g0440171, HanXRQMTg0579171, HanXRQMTg0579341, HanXRQChr14g0438841, HanXRQChr14g0450731, HanXRQChr14g0458321, HanXRQChr14g0443621, HanXRQChr14g0448651, HanXRQChr14g0462951, HanXRQChr14g0457961, HanXRQChr14g0440661, HanXRQChr14g0451371, HanXRQChr14g0450811, HanXRQChr14g0429431, HanXRQChr14g0443881, HanXRQChr14g0446791, HanXRQChr14g0428791, HanXRQChr14g0434791, HanXRQChr14g0457591, HanXRQChr14g0428771, HanXRQChr14g0428911, HanXRQChr14g0454311, HanXRQChr14g0441651, HanXRQChr01g0000771, HanXRQChr01g0004791, HanXRQChr01g0011401, HanXRQChr01g0008421, HanXRQChr01g0017861, HanXRQChr01g0019881, HanXRQChr01g0031151, HanXRQChr01g0019821, HanXRQChr01g0014331, HanXRQChr01g0022121, HanXRQChr17g0540191, HanXRQChr17g0541181, HanXRQChr17g0541431, HanXRQChr17g0553841, HanXRQChr17g0570891, HanXRQChr17g0541421, HanXRQChr17g0541611, HanXRQChr17g0542461, HanXRQChr17g0541171, HanXRQChr17g0564871, HanXRQChr17g0544271, HanXRQChr17g0570501, HanXRQChr17g0540951, HanXRQChr17g0540791, HanXRQChr17g0543981, HanXRQChr17g0539381, HanXRQChr17g0537691, HanXRQChr06g0185221, HanXRQChr17g0546011, HanXRQChr06g0181561, HanXRQChr06g0178021, HanXRQChr06g0171291, HanXRQChr06g0174241, HanXRQChr06g0175051, HanXRQChr06g0182561, HanXRQChr06g0165461, HanXRQChr06g0174261, HanXRQChr06g0169751, HanXRQChr06g0174271, HanXRQChr06g0177851, HanXRQChr06g0182541, HanXRQChr06g0185001, HanXRQChr06g0164951, HanXRQChr06g0167321, HanXRQChr06g0173281, HanXRQChr06g0174231, HanXRQChr06g0170221, HanXRQChr06g0174281, HanXRQChr03g0090161, HanXRQChr03g0079461, HanXRQChr03g0080601, HanXRQChr03g0062711, HanXRQChr03g0068431, HanXRQChr03g0073751, HanXRQChr03g0073761, HanXRQChr03g0091551, HanXRQChr03g0066111, HanXRQChr03g0081061, HanXRQChr03g0083411, HanXRQChr03g0060251, HanXRQChr03g0068951, HanXRQChr03g0082371, HanXRQChr03g0087761, HanXRQChr03g0067171, HanXRQChr03g0093931, HanXRQChr15g0467501, HanXRQChr15g0469821, HanXRQChr15g0486531, HanXRQChr15g0479161, HanXRQChr15g0467401, HanXRQChr15g0469111, HanXRQChr15g0475381, HanXRQChr15g0481881, HanXRQChr15g0467461, HanXRQChr15g0487471, HanXRQChr15g0487991, HanXRQChr15g0479011, HanXRQChr15g0466121, HanXRQChr15g0467721, HanXRQChr15g0496711, HanXRQChr15g0487171, HanXRQChr15g0479331, HanXRQChr15g0479461, HanXRQChr02g0042701, HanXRQChr15g0469961, HanXRQChr02g0032481, HanXRQChr02g0044441, HanXRQChr02g0057621, HanXRQChr02g0036261, HanXRQChr02g0036211, HanXRQChr02g0057601, HanXRQChr02g0056191, HanXRQChr02g0036191, HanXRQChr02g0032291, HanXRQChr02g0053351, HanXRQChr02g0032471, HanXRQChr02g0041051, HanXRQChr02g0043131, HanXRQChr02g0032431, HanXRQChr11g0344721, HanXRQChr11g0328661, HanXRQChr11g0335591, HanXRQChr11g0346121, HanXRQChr11g0353661, HanXRQChr11g0320491, HanXRQChr11g0324591, HanXRQChr11g0342351, HanXRQChr11g0329041, HanXRQChr11g0334251, HanXRQChr11g0336961, HanXRQChr11g0346101, HanXRQChr11g0326161, HanXRQChr11g0331631, HanXRQChr08g0213541, HanXRQChr08g0209221, HanXRQChr08g0208811, HanXRQChr08g0229601, HanXRQChr08g0235051, HanXRQChr08g0236111, HanXRQChr08g0236991, HanXRQChr08g0237171, HanXRQChr08g0209151, HanXRQChr08g0228471, HanXRQChr08g0209211, HanXRQChr08g0219761, HanXRQChr08g0230741, HanXRQChr08g0229291, HanXRQChr10g0303451, HanXRQChr10g0279461, HanXRQChr10g0293381, HanXRQChr10g0318761, HanXRQChr10g0300101, HanXRQChr10g0316671, HanXRQChr10g0302811, HanXRQChr10g0305691, HanXRQChr10g0307571, HanXRQChr10g0312911, HanXRQChr10g0315891, HanXRQChr10g0284961, HanXRQChr10g0300971, HanXRQChr10g0310851, HanXRQChr10g0316371, HanXRQChr10g0301911, HanXRQChr10g0279681, HanXRQChr05g0163331

This is the pathway aerobic respiration I (cytochrome c)

Identifier: PWY-3781
Pathway class: Aerobic Respiration; Electron Transfer Chains
Evidence in the reference record: computational

Summary (from the reference record of this pathway):
NADH and FADH2 are formed in the glycolytic and TCA cycles. Each of these energy-rich molecules has a pair of electrons with high transfer potential. The free energy liberated during transfer of those electrons can be used for synthesizing ATP. This electron transfer is performed by a series of four large electron carriers complexes also known as complex I-IV (electron transport chain or respiratory chain), present in the inner mitochondrial membrane. These complexes facilitate the passage of electrons from lower to higher redox potentials. Of those complexes, complex I and II are involved in the oxidation of NADH and FADH2. The flow of electrons resulting from this oxidation causes protons to be pumped from the matrix side to the intermembrane space. This flow generates a proton-motive force composed of a pH gradient and a membrane potential. Those protons flow back into the matrix through various routes. Particularly, protons flow back through the ATP-synthesizing complex embedded in the mitochondrial membrane leading to the synthesis of ATP. Aerobic respiration combines the transport of electrons resulting from the oxidation of NADH and FADH2, paralleled with the creation of a proton gradient and accompanying membrane potential, leading to the synthesis of ATP.
